Organism: Dioscorea dumetorum
Source: MapMan bin assignment (PLAZA 5.0)

Sensor (1):
DDU612G0048

MRNA chaperone (4):
DDU002G0339 DDU273G0377 DDU689G0213 DDU729G0005

Protein kinase (3):
DDU272G0464, DDU479G0189, DDU826G0013

ICE-CBF acclimation transcriptional cascade (5):
DDU049G0235, DDU205G0022, DDU469G0311, DDU273G0269, DDU469G0382

MapMan bin: External stimuli response > temperature > cold response
Identifier: 26.4.3
Parent bin: External stimuli response > temperature
Child terms with annotated genes: External stimuli response > temperature > cold response > cold sensor (COLD1) (1); External stimuli response > temperature > cold response > cold-responsive mRNA chaperone (CSD) (4); External stimuli response > temperature > cold response > cold-responsive protein kinase (CRPK) (3); External stimuli response > temperature > cold response > ICE-CBF cold acclimation transcriptional cascade (5)
